A KEGG organism pathway
Organism: Sporomusa paucivorans (Prokaryotes > Bacteria > other Bacillota > Sporomusa)
Projected from a reference pathway through KEGG orthologs, so not all of it need apply to this organism.
Only part of this genome's gene assignments is listed here.

## Reactions
  L-Aspartate => N-(L-Arginino)succinate. ATP + L-Citrulline + L-Aspartate <=> AMP + Diphosphate + N-(L-Arginino)succinate (R01954, EC 6.3.4.5). Catalysed by argininosuccinate synthase: argG (SPX_04890).

Name of this pathway: Alanine, aspartate and glutamate metabolism - Sporomusa paucivorans
KEGG pathway spax00250
Class: Metabolism > Amino acid metabolism
